A KEGG organism pathway
Organism: Pseudomonas danubii JDS02PS016
The steps and any description are KEGG's general ones. This genome's genes are matched to them by orthology.
Only part of this genome's gene assignments is listed here.

Reactions:
- Pantetheine 4'-phosphate <=> Dephospho-CoA. ATP + Pantetheine 4'-phosphate <=> Diphosphate + Dephospho-CoA (R03035, EC 2.7.7.3). Catalysed by pantetheine-phosphate adenylyltransferase: coaD (PFZ56_03780).
- (R)-Pantoate + beta-Alanine => Pantothenate. ATP + (R)-Pantoate + beta-Alanine <=> AMP + Diphosphate + Pantothenate (R02473, EC 6.3.2.1). Catalysed by pantoate--beta-alanine ligase: panC (PFZ56_00880).
- Pantothenate => D-4'-Phosphopantothenate. ATP + Pantothenate <=> ADP + D-4'-Phosphopantothenate (R03018, EC 2.7.1.33). Catalysed by type I pantothenate kinase: coaA (PFZ56_04075).
- Pantetheine 4'-phosphate <=> Dephospho-CoA. Dephospho-CoA + H2O <=> Pantetheine 4'-phosphate + AMP (R03036, EC 3.6.1.9). Catalysed by nucleoside triphosphate diphosphatase: mazG (PFZ56_27445).
- CoA + Apo-[acyl-carrier protein] => Acyl-carrier protein + Adenosine 3',5'-bisphosphate. CoA + Apo-[acyl-carrier protein] <=> Adenosine 3',5'-bisphosphate + Acyl-carrier protein (R01625, EC 2.7.8.7). Catalysed by enterobactin synthetase component D / holo-[acyl-carrier protein] synthase: PFZ56_27580.
- Pyruvate => (S)-2-Acetolactate. (S)-2-Acetolactate + CO2 <=> 2 Pyruvate (R00226, EC 2.2.1.6). Catalysed by acetolactate synthase I/II/III large subunit: PFZ56_29810; acetolactate synthase I/III small subunit: ilvN (PFZ56_00760).
- 5,6-Dihydrouracil <=> Uracil. 5,6-Dihydrouracil + NAD+ <=> Uracil + NADH + H+ (R00977, EC 1.3.1.1). Catalysed by dihydropyrimidine dehydrogenase (NAD+) subunit PreA: preA (PFZ56_18495).
- Pantetheine => Pantetheine 4'-phosphate. ATP + Pantetheine <=> ADP + Pantetheine 4'-phosphate (R02971, EC 2.7.1.33). Catalysed by type I pantothenate kinase: coaA.
- N-((R)-Pantothenoyl)-L-cysteine => (R)-4'-Phosphopantothenoyl-L-cysteine. ATP + N-((R)-Pantothenoyl)-L-cysteine <=> ADP + (R)-4'-Phosphopantothenoyl-L-cysteine (R04391, EC 2.7.1.33). Catalysed by type I pantothenate kinase: coaA.

Name of this pathway: Pantothenate and CoA biosynthesis - Pseudomonas danubii JDS02PS016
KEGG pathway pdan00770
Class: Metabolism > Metabolism of cofactors and vitamins
